# KEGG_SERINE_RACEMASE

Organism: Populus trichocarpa
Source: PlantGSEA

serine racemase

Genes (1):
Potri.001G106000
